IgSF CAM signaling - Salvelinus namaycush (lake trout) (part 2 of 2)
KEGG pathway snh04517
Organism: Salvelinus namaycush (lake trout) (Eukaryotes > Animals > Fishes > other Teleostei)
Projected from a reference pathway through KEGG orthologs, so not all of it need apply to this organism.

Genes
* 120019020: RAC-alpha serine/threonine-protein kinase-like isoform X1 [K04456; EC 2.7.11.1]
* 120021584: RAC-beta serine/threonine-protein kinase-like [K04456; EC 2.7.11.1]
* 120023179: RAC-alpha serine/threonine-protein kinase-like [K04456; EC 2.7.11.1]
* 120023915: RAC-alpha serine/threonine-protein kinase isoform X1 [K04456; EC 2.7.11.1]
* 120028361: RAC-beta serine/threonine-protein kinase [K04456; EC 2.7.11.1]
* akt3a (120029418): RAC-gamma serine/threonine-protein kinase [K04456; EC 2.7.11.1]
* 120033010: RAC-gamma serine/threonine-protein kinase-like [K04456; EC 2.7.11.1]
* 120057353: RAC-beta serine/threonine-protein kinase-like [K04456; EC 2.7.11.1]
* 120060247: RAC-alpha serine/threonine-protein kinase [K04456; EC 2.7.11.1]
* 120065545: RAC-gamma serine/threonine-protein kinase [K04456; EC 2.7.11.1]
* 120059011: rho-related GTP-binding protein RhoA-A-like [K04513]
* 120059302: rho-related GTP-binding protein RhoA-C-like [K04513]
* 120059445: rho-related GTP-binding protein RhoA-B [K04513]
* 120061242: rho-related GTP-binding protein RhoA-C [K04513]
* 120061269: rho-related GTP-binding protein RhoA-B-like [K04513]
* 120063372: transforming protein RhoA-like [K04513]
* 120065029: rho-related GTP-binding protein RhoA-D [K04513]
* 120065359: transforming protein RhoA-like [K04513]
* 120064178: amyloid-beta A4 protein-like [K04520]
* 120028321: interleukin-1 receptor accessory protein [K04723]
* 120040729: potassium voltage-gated channel subfamily A member 1-like [K04874]
* 120053541: potassium voltage-gated channel subfamily A member 1-like [K04874]
* 120066782: potassium voltage-gated channel subfamily A member 1-like [K04874]
* 120037998: potassium voltage-gated channel subfamily A member 2-like [K04875]
* 120039924: shaker-related potassium channel tsha2-like [K04879]
* 120022102: potassium voltage-gated channel subfamily KQT member 2-like [K04927]
* kcnq3 (120056233): potassium voltage-gated channel KQT-like subfamily member 3 [K04928]
* trpc6b (120018910): transient receptor potential cation channel subfamily C member 6 [K04969]
* 120056726: transient receptor potential cation channel subfamily C member 6 [K04969]
* kdr (120052584): vascular endothelial growth factor receptor 2 isoform X1 [K05098; EC 2.7.10.1]
* 120053194: NT-3 growth factor receptor-like [K05101; EC 2.7.10.1]
* ntrk3a (120066647): NT-3 growth factor receptor isoform X1 [K05101; EC 2.7.10.1]
* 120018061: T-lymphocyte activation antigen CD80-like [K05412]
* 120028926: T-lymphocyte activation antigen CD80-like [K05412]
* 120030042: brain-specific angiogenesis inhibitor 1-associated protein 2-like [K05627]
* 120030940: brain-specific angiogenesis inhibitor 1-associated protein 2-like [K05627]
* 120043715: brain-specific angiogenesis inhibitor 1-associated protein 2-like isoform X1 [K05627]
* 120045975: brain-specific angiogenesis inhibitor 1-associated protein 2-like [K05627]
* 120047266: brain-specific angiogenesis inhibitor 1-associated protein 2-like [K05627]
* 120060841: brain-specific angiogenesis inhibitor 1-associated protein 2-like [K05627]
* 120060842: brain-specific angiogenesis inhibitor 1-associated protein 2-like [K05627]
* 120061350: membrane-associated guanylate kinase, WW and PDZ domain-containing protein 1-like isoform X1 [K05631]
* 120024733: B-cadherin-like isoform X1 [K05689]
* 120046244: B-cadherin-like [K05689]
* 120038727: actin, cytoplasmic 1-like [K05692]
* 120041380: actin, non-muscle 6.2 isoform X1 [K05692]
* 120042723: actin, non-muscle 6.2 isoform X1 [K05692]
* 120043634: actin, cytoplasmic 1 [K05692]
* 120051885: receptor-type tyrosine-protein phosphatase F [K05695; EC 3.1.3.48]
* 120055014: receptor-type tyrosine-protein phosphatase F-like isoform X1 [K05695; EC 3.1.3.48]
* 120055420: receptor-type tyrosine-protein phosphatase F-like [K05695; EC 3.1.3.48]
* 120048592: tyrosine-protein phosphatase non-receptor type 6-like isoform X1 [K05697; EC 3.1.3.48]
* 120048714: tyrosine-protein phosphatase non-receptor type 6-like isoform X1 [K05697; EC 3.1.3.48]
* 120018314: alpha-actinin-4-like isoform X1 [K05699]
* 120028814: alpha-actinin-4 isoform X1 [K05699]
* actn1 (120059730): alpha-actinin-1 [K05699]
* 120030070: vinculin-like [K05700]
* 120045574: vinculin-like isoform X1 [K05700]
* 120046740: vinculin [K05700]
* 120025359: tight junction protein ZO-1-like isoform X1 [K05701]
* tjp1a (120046404): tight junction protein ZO-1 isoform X1 [K05701]
* tjp1b (120051673): tight junction protein ZO-1 [K05701]
* 120065974: tight junction protein ZO-1-like [K05701]
* 120019714: afadin-like isoform X1 [K05702]
* 120024176: afadin-like isoform X1 [K05702]
* 120060078: afadin-like [K05702]
* 120019668: tyrosine-protein kinase Fyn [K05703; EC 2.7.10.2]
* 120024183: tyrosine-protein kinase Fyn-like [K05703; EC 2.7.10.2]
* 120026609: proto-oncogene tyrosine-protein kinase Src-like [K05704; EC 2.7.10.2]
* 120059156: proto-oncogene tyrosine-protein kinase Src [K05704; EC 2.7.10.2]
* src (120060656): proto-oncogene tyrosine-protein kinase Src [K05704; EC 2.7.10.2]
* 120064659: proto-oncogene tyrosine-protein kinase Src-like [K05704; EC 2.7.10.2]
* 120022762: integrin alpha-X-like [K05718]
* 120027434: integrin alpha-X-like [K05718]
* 120032973: integrin alpha-X-like [K05718]
* 120020400: integrin beta-1-like [K05719]
* 120028082: integrin beta-1-like isoform X1 [K05719]
* 120028090: integrin beta-1-like [K05719]
* 120028104: integrin beta-1-like isoform X1 [K05719]
* 120051200: integrin beta-1-like isoform X1 [K05719]
* 120055862: integrin beta-1-like [K05719]
* 120022156: focal adhesion kinase 1-like [K05725; EC 2.7.10.2]
* ptk2aa (120027258): protein tyrosine kinase 2aa isoform X1 [K05725; EC 2.7.10.2]
* 120048831: focal adhesion kinase 1-like isoform X1 [K05725; EC 2.7.10.2]
* 120048834: focal adhesion kinase 1-like [K05725; EC 2.7.10.2]
* 120053907: breast cancer anti-estrogen resistance protein 1-like isoform X1 [K05726]
* 120066244: breast cancer anti-estrogen resistance protein 1-like isoform X1 [K05726]
* 120025174: tyrosine-protein kinase CSK [K05728; EC 2.7.10.4]
* 120048143: tyrosine-protein kinase CSK [K05728; EC 2.7.10.4]
* 120054204: tyrosine-protein kinase CSK-like [K05728; EC 2.7.10.4]
* 120065955: tyrosine-protein kinase CSK-like [K05728; EC 2.7.10.4]
* 120021523: serine/threonine-protein kinase PAK 3-like [K05733; EC 2.7.11.1]
* 120056607: serine/threonine-protein kinase PAK 3-like isoform X1 [K05733; EC 2.7.11.1]
* 120018309: serine/threonine-protein kinase PAK 4-like [K05734; EC 2.7.11.1]
* 120028561: serine/threonine-protein kinase PAK 4-like [K05734; EC 2.7.11.1]
* 120023311: serine/threonine-protein kinase PAK 6-like [K05735; EC 2.7.11.1]
* 120024257: serine/threonine-protein kinase PAK 6-like [K05735; EC 2.7.11.1]
* 120059973: serine/threonine-protein kinase PAK 6-like [K05735; EC 2.7.11.1]
* 120019508: serine/threonine-protein kinase PAK 5-like isoform X1 [K05736; EC 2.7.11.1]
* 120024481: serine/threonine-protein kinase PAK 5-like [K05736; EC 2.7.11.1]
* 120018343: ARF GTPase-activating protein GIT1-like [K05737]
* 120019987: actin-related protein 2/3 complex subunit 5-like [K05754]
* 120021569: actin-related protein 2/3 complex subunit 5-like protein [K05754]
* 120026307: actin-related protein 2/3 complex subunit 5-like protein [K05754]
* arpc5b (120054565): actin-related protein 2/3 complex subunit 5b [K05754]
* 120055516: actin-related protein 2/3 complex subunit 5-like [K05754]
* 120025016: actin-related protein 2/3 complex subunit 4-like [K05755]
* arpc4 (120061397): actin-related protein 2/3 complex subunit 4 [K05755]
* 120065087: actin-related protein 2/3 complex subunit 4-like [K05755]
* 120065206: actin-related protein 2/3 complex subunit 4 [K05755]
* 120021238: actin-related protein 2/3 complex subunit 3-B-like [K05756]
* 120025754: actin-related protein 2/3 complex subunit 3-B [K05756]
* zgc:86896 (120042659): actin-related protein 2/3 complex subunit 1A-A [K05757]
* 120033601: actin-related protein 2/3 complex subunit 2-B [K05758]
* 120051477: actin-related protein 2/3 complex subunit 2-B [K05758]
* 120062595: paxillin-like isoform X1 [K05760]
* 120062735: paxillin-like [K05760]
* pxnb (120063164): paxillin [K05760]
* 120064599: paxillin-like [K05760]
* 120033099: radixin-like [K05762]
* 120051329: radixin-like [K05762]
* 120058431: radixin [K05762]
* 120064090: radixin-like isoform X1 [K05762]
* 120035147: moesin-like isoform X1 [K05763]
* 120042378: moesin-like [K05763]
* 120045091: moesin isoform X1 [K05763]
* 120057176: moesin-like [K05763]
* 120020021: tyrosine-protein kinase Lyn-like [K05854; EC 2.7.10.2]
* 120055886: tyrosine-protein kinase Lyn-like [K05854; EC 2.7.10.2]
* 120023502: proto-oncogene tyrosine-protein kinase LCK-like [K05856; EC 2.7.10.2]
* 120059865: proto-oncogene tyrosine-protein kinase LCK-like [K05856; EC 2.7.10.2]
* plcg2 (120053864): 1-phosphatidylinositol 4,5-bisphosphate phosphodiesterase gamma-2 isoform X1 [K05859; EC 3.1.4.11]
* 120020101: protein kinase C iota type [K06069; EC 2.7.11.13]
* 120056151: protein kinase C iota type-like [K06069; EC 2.7.11.13]
* 120041559: nectin-1-like [K06081]
* nectin1a (120042604): nectin cell adhesion molecule 1a [K06081]
* 120051542: LIM domain only protein 7-like [K06084]
* 120058170: LIM domain only protein 7-like isoform X1 [K06084]
* 120064476: LIM domain only protein 7-like isoform X1 [K06084]
* ssx2ipa (120020242): synovial sarcoma, X breakpoint 2 interacting protein a isoform X1 [K06085]
* 120054589: afadin- and alpha-actinin-binding protein-like isoform X1 [K06085]
* 120056001: afadin- and alpha-actinin-binding protein-like isoform X1 [K06085]
* 120017386: sorbin and SH3 domain-containing protein 1-like [K06086]
* 120046464: sorbin and SH3 domain-containing protein 1-like isoform X1 [K06086]
* f11r.1 (120057370): F11 receptor, tandem duplicate 1 [K06089]
* 120066034: junctional adhesion molecule A-like [K06089]
* 120022222: partitioning defective 6 homolog gamma-like [K06093]
* 120027467: partitioning defective 6 homolog gamma-like [K06093]
* pard6ga (120031494): par-6 family cell polarity regulator gamma a [K06093]
* pard6a (120053448): partitioning defective 6 homolog alpha [K06093]
* 120059354: partitioning defective 6 homolog beta-like isoform X1 [K06093]
* 120061473: partitioning defective 6 homolog beta-like [K06093]
* 120066676: partitioning defective 6 homolog alpha-like [K06093]
* 120021726: tight junction protein ZO-2-like [K06098]
* 120025718: tight junction protein ZO-2-like isoform X1 [K06098]
* 120063471: tight junction protein ZO-2-like [K06098]
* caskb (120051483): calcium/calmodulin-dependent serine protein kinase b isoform X1 [K06103; EC 2.7.11.1]
* 120058519: peripheral plasma membrane protein CASK-like isoform X1 [K06103; EC 2.7.11.1]
* caska (120064332): peripheral plasma membrane protein CASK isoform X1 [K06103; EC 2.7.11.1]
* 120020896: spectrin alpha chain, non-erythrocytic 1-like isoform X1 [K06114]
* sptan1 (120025975): spectrin alpha chain, non-erythrocytic 1 isoform X1 [K06114]
* 120017709: spectrin beta chain, non-erythrocytic 1-like [K06115]
* 120018661: LOW QUALITY PROTEIN: spectrin beta chain, non-erythrocytic 4-like [K06115]
* 120029154: LOW QUALITY PROTEIN: spectrin beta chain, non-erythrocytic 4-like [K06115]
* 120032363: spectrin beta chain, non-erythrocytic 1-like [K06115]
* 120046604: spectrin beta chain, non-erythrocytic 1-like [K06115]
* sptbn4a (120057461): spectrin beta chain, non-erythrocytic 4 [K06115]
* sptbn5 (120060044): spectrin beta chain, non-erythrocytic 5 [K06115]
* 120064909: spectrin beta chain, non-erythrocytic 1-like [K06115]
* 120034442: 3-phosphoinositide-dependent protein kinase 1-like [K06276; EC 2.7.11.1]
* 120044548: 3-phosphoinositide-dependent protein kinase 1-like [K06276; EC 2.7.11.1]
* pdpk1b (120046248): 3-phosphoinositide-dependent protein kinase 1 [K06276; EC 2.7.11.1]
* 120060883: 3-phosphoinositide-dependent protein kinase 1-like [K06276; EC 2.7.11.1]
* 120033508: T-cell surface antigen CD2-like [K06449]
* 120051412: T-cell surface antigen CD2-like isoform X1 [K06449]
* 120051414: LOW QUALITY PROTEIN: T-cell surface antigen CD2-like [K06449]
* 120046421: integrin alpha-M-like [K06461]
* 120058197: integrin beta-2-like [K06464]
* 120063857: integrin beta-2-like [K06464]
* 120033504: T-cell-specific surface glycoprotein CD28-like [K06470]
* 120033756: T-cell-specific surface glycoprotein CD28-like [K06470]
* si:dkey-1h24.6 (120050445): T-cell-specific surface glycoprotein CD28 [K06470]
* 120033164: integrin alpha-4-like [K06483]
* 120058536: integrin alpha-4-like [K06483]
* 120064267: integrin alpha-4-like [K06483]
* 120022004: integrin alpha-5-like [K06484]
* 120059260: integrin alpha-5-like [K06484]
* 120061104: integrin alpha-5-like [K06484]
* 120065410: integrin alpha-5-like [K06484]
* 120028438: neural cell adhesion molecule 1-like [K06491]
* 120031229: neural cell adhesion molecule 1-like [K06491]
* 120033168: neural cell adhesion molecule 2-like [K06491]
* ncam1a (120043867): neural cell adhesion molecule 1a [K06491]
* 120047214: neural cell adhesion molecule 1-like [K06491]
* 120047216: neural cell adhesion molecule 1-like [K06491]
* 120050711: neural cell adhesion molecule 2-like [K06491]
* 120057429: neural cell adhesion molecule 1-like [K06491]
* 120034336: integrin beta-3-like [K06493]
* 120035613: integrin beta-3-like [K06493]
* 120046295: integrin beta-3-like [K06493]
* 120030426: uncharacterized protein LOC120030426 isoform X1 [K06511]
* 120035066: SLAM family member 5-like isoform X1 [K06511]
* 120049751: uncharacterized protein LOC120049751 [K06511]
* 120051961: SLAM family member 5-like [K06511]
* 120052182: uncharacterized protein LOC120052182 [K06511]
* 120052791: SLAM family member 5-like isoform X1 [K06511]
* 120022450: poliovirus receptor-like isoform X1 [K06531]
* 120026916: poliovirus receptor-like isoform X1 [K06531]
* 120030757: poliovirus receptor-like [K06531]
* si:ch73-22o12.1 (120048493): poliovirus receptor isoform X1 [K06531]
* 120059590: neural cell adhesion molecule L1-like [K06550]
* 120061010: neural cell adhesion molecule L1-like isoform X1 [K06550]
* cd226 (120027813): CD226 antigen isoform X1 [K06567]
* 120018206: nectin-3-like protein [K06592]
* 120028880: nectin-3-like protein [K06592]
* 120043703: nectin-3-like protein [K06592]
* 120057499: nectin-3-like protein [K06592]
* 120020638: nectin-4-like [K06593]
* 120030242: nectin-4-like [K06593]
* 120049675: nectin-4-like [K06593]
* 120056063: nectin-4-like isoform X1 [K06593]
* 120021211: tyrosine-protein kinase ABL1-like isoform X1 [K06619; EC 2.7.10.2]
* 120025692: tyrosine-protein kinase ABL1-like isoform X1 [K06619; EC 2.7.10.2]
* 120020399: neuropilin-1a-like isoform X1 [K06724]
* 120027817: neuropilin-1a [K06724]
* 120051199: neuropilin-1a-like isoform X1 [K06724]
* 120055863: neuropilin-1a-like [K06724]
* jam2a (120033684): junctional adhesion molecule 2A isoform X1 [K06735]
* 120050444: junctional adhesion molecule 2A-like [K06735]
* 120058122: junctional adhesion molecule 2A-like [K06735]
* 120063980: junctional adhesion molecule 2A-like [K06735]
* 120020307: cadherin-2-like [K06736]
* 120052102: cadherin-2-like [K06736]
* cdh2 (120055012): cadherin-2 [K06736]
* 120055306: cadherin-2-like [K06736]
* 120028485: roundabout homolog 1-like [K06753]
* 120031282: roundabout, axon guidance receptor 3 [K06755]
* robo3 (120056982): roundabout, axon guidance receptor 3 [K06755]
* 120054170: neuronal cell adhesion molecule-like [K06756]
* 120042039: LOW QUALITY PROTEIN: contactin-1-like [K06759]
* 120042930: LOW QUALITY PROTEIN: contactin-1-like [K06759]
* 120053314: contactin-1a-like [K06759]
* 120066463: contactin-1a-like isoform X1 [K06759]
* 120021681: contactin-2-like [K06760]
* 120064799: contactin-2-like [K06760]
* 120026128: deleted in colorectal carcinoma [K06765]
* 120030233: receptor-type tyrosine-protein phosphatase delta-like [K06777; EC 3.1.3.48]
* 120036727: receptor-type tyrosine-protein phosphatase delta-like [K06777; EC 3.1.3.48]
* 120049659: receptor-type tyrosine-protein phosphatase delta-like isoform X1 [K06777; EC 3.1.3.48]
* 120020588: receptor-type tyrosine-protein phosphatase delta-like [K06778; EC 3.1.3.48]
* ptprsa (120053748): receptor-type tyrosine-protein phosphatase S [K06778; EC 3.1.3.48]
* 120054616: receptor-type tyrosine-protein phosphatase S-like [K06778; EC 3.1.3.48]
* 120056033: receptor-type tyrosine-protein phosphatase S-like [K06778; EC 3.1.3.48]
* 120055413: cell adhesion molecule 3-like [K06780]
* 120056988: cell adhesion molecule 1-like [K06781]
* 120048605: cell adhesion molecule 4-like [K06783]
* 120018153: junctional adhesion molecule 4 [K06786]
* igsf5a (120044309): junctional adhesion molecule 4 [K06786]
* 120018169: endothelial cell-selective adhesion molecule-like isoform X1 [K06787]
* 120051118: coxsackievirus and adenovirus receptor homolog [K06788]
* 120057071: coxsackievirus and adenovirus receptor homolog [K06788]
* 120018515: CXADR-like membrane protein [K06789]
* 120030408: netrin-1-like [K06843]
* 120025952: tyrosine-protein phosphatase non-receptor type 11-like [K07293; EC 3.1.3.48]
* ptpn11a (120044964): tyrosine-protein phosphatase non-receptor type 11 isoform X1 [K07293; EC 3.1.3.48]
* 120059394: tyrosine-protein phosphatase non-receptor type 11-like isoform X1 [K07293; EC 3.1.3.48]
* 120060938: tyrosine-protein phosphatase non-receptor type 11-like isoform X1 [K07293; EC 3.1.3.48]
* 120056847: lymphocyte cytosolic protein 2-like [K07361]
* 120020941: tubulin alpha chain, testis-specific-like [K07374]
* 120020942: tubulin alpha chain, testis-specific [K07374]
* 120033621: tubulin alpha chain-like [K07374]
* 120043002: tubulin alpha-1A chain-like isoform X1 [K07374]
* 120044751: tubulin alpha-8 chain-like [K07374]
* 120044849: tubulin alpha-8 chain-like [K07374]
* 120051511: tubulin alpha-1A chain-like [K07374]
* 120051512: tubulin alpha chain-like [K07374]
* 120058578: tubulin alpha chain-like [K07374]
* 120059142: tubulin alpha chain-like [K07374]
* 120059144: LOW QUALITY PROTEIN: tubulin alpha chain-like [K07374]
* 120059145: tubulin alpha-1C chain-like [K07374]
* 120059243: tubulin alpha-8 chain-like isoform X1 [K07374]
* 120060683: tubulin alpha-8 chain-like [K07374]
* 120061064: tubulin alpha chain-like [K07374]
* 120061066: LOW QUALITY PROTEIN: tubulin alpha-1B chain-like [K07374]
* 120062046: tubulin alpha-1C chain [K07374]
* 120062056: tubulin alpha chain-like [K07374]
* 120062066: tubulin alpha chain-like [K07374]
* 120064058: tubulin alpha chain-like [K07374]
* 120064059: tubulin alpha chain-like [K07374]
* 120064060: tubulin alpha chain [K07374]
* 120065257: tubulin alpha chain-like [K07374]
* 120065258: tubulin alpha-1C chain [K07374]
* 120066757: tubulin alpha-8 chain-like [K07374]
* 120020051: tubulin beta-2A chain-like isoform X1 [K07375]
* 120022105: tubulin beta chain isoform X1 [K07375]
* 120025271: tubulin beta-3 chain [K07375]
* tubb4ba (120026097): beta-tubulin family protein [K07375]
* 120026852: tubulin beta chain isoform X1 [K07375]
* 120030774: tubulin beta chain-like [K07375]
* 120033136: tubulin beta-4B chain-like [K07375]
* 120034053: tubulin beta-4B chain-like [K07375]
* 120034119: tubulin beta chain [K07375]
* 120039561: tubulin beta-4B chain-like [K07375]
* 120039569: tubulin beta-4B chain-like isoform X1 [K07375]
* 120039631: tubulin beta-4B chain-like isoform X1 [K07375]
* 120046705: tubulin beta chain-like isoform X1 [K07375]
* 120047693: tubulin beta-3 chain [K07375]
* 120048156: tubulin beta-4B chain-like [K07375]
* 120048471: tubulin beta-1 chain [K07375]
* tubb6 (120051185): tubulin beta-5 chain isoform X1 [K07375]
* 120051226: tubulin beta-4B chain-like [K07375]
* 120055571: tubulin beta chain-like isoform X1 [K07375]
* 120057721: tubulin beta-6 chain-like [K07375]
* 120062364: tubulin beta-4B chain-like [K07375]
* 120063129: tubulin beta-1 chain [K07375]
* nlgn2a (120049253): neuroligin-2a isoform X1 [K07378]
* 120033971: contactin-associated protein 1-like [K07379]
* 120044005: contactin-associated protein 1-like [K07379]
* 120019831: contactin-associated protein-like 2 [K07380]
* 120050588: contactin-associated protein-like 2 [K07380]
* 120055273: contactin-associated protein-like 2 [K07380]
* unc5c (120025989): netrin receptor UNC5C [K07521]
* 120066005: leucine-rich repeat-containing protein 4C-like [K07523]
* 120021269: SLIT-ROBO Rho GTPase-activating protein 3-like [K07526]
* 120021596: SLIT-ROBO Rho GTPase-activating protein 3-like [K07526]
* 120042516: SLIT-ROBO Rho GTPase-activating protein 2B-like [K07526]
* 120050139: ras-related protein Rap-1b [K07836]
* 120019099: ADP-ribosylation factor 6-like [K07941]
* 120023659: ADP-ribosylation factor 6-like [K07941]
* 120024109: ADP-ribosylation factor 6 [K07941]
* 120060320: ADP-ribosylation factor 6-like [K07941]
* 120028113: SH2 domain-containing protein 1B-like [K07989]
* 120050594: SH2 domain-containing protein 1B2-like [K07989]
* sh2d1ab (120049312): SH2 domain-containing protein 1A [K07990]
* 120055383: SH2 domain-containing protein 1A-like [K07990]
* 120055385: SH2 domain-containing protein 1A-like [K07990]
* 120019576: radixin-like [K08007]
* 120024426: ezrin-like [K08007]
* 120035911: ezrin-like [K08007]
* 120048027: rap guanine nucleotide exchange factor 2-like [K08018]
* 120062243: rap guanine nucleotide exchange factor 2-like [K08018]
* 120031800: receptor-type tyrosine-protein phosphatase zeta-like [K08114; EC 3.1.3.48]
* 120049890: receptor-type tyrosine-protein phosphatase zeta-like [K08114; EC 3.1.3.48]
* 120051783: receptor-type tyrosine-protein phosphatase zeta-like [K08114; EC 3.1.3.48]
* ptprz1a (120066132): receptor-type tyrosine-protein phosphatase zeta [K08114; EC 3.1.3.48]
* 120022062: triple functional domain protein-like [K08810; EC 2.7.11.1]
* 120026857: triple functional domain protein-like [K08810; EC 2.7.11.1]
* triob (120031051): triple functional domain protein isoform X1 [K08810; EC 2.7.11.1]
* 120048492: triple functional domain protein-like isoform X1 [K08810; EC 2.7.11.1]
* 120030209: ankyrin-2-like [K09255]
* 120049577: ankyrin-2-like [K09255]
* ank3a (120017690): ankyrin-3 [K09259]
* 120036473: ankyrin-3-like [K09259]
* 120037340: ankyrin-3-like [K09259]
* 120046589: ankyrin-3-like [K09259]
* myh11a (120017508): myosin-11a isoform X1 [K10352]
* 120032606: myosin-9-like [K10352]
* 120032678: myosin-10-like [K10352]
* 120032679: myosin-10-like [K10352]
* 120032682: myosin-10-like [K10352]
* 120032938: myosin-10 isoform X1 [K10352]
* 120038593: myosin-9-like isoform X1 [K10352]
* 120044586: myosin-10-like isoform X1 [K10352]
* 120046342: myosin-9-like isoform X1 [K10352]
* 120046403: myosin-10-like isoform X1 [K10352]
* 120066681: myosin-10-like isoform X1 [K10352]
* 120066805: myosin-9-like [K10352]
* 120018798: dynein light chain 2, cytoplasmic [K10418]
* dynll2a (120028354): dynein, light chain, LC8-type 2a [K10418]
* 120032793: dynein light chain 1, cytoplasmic-like [K10418]
* dynll1 (120039007): dynein light chain 1, cytoplasmic [K10418]
* 120058045: microtubule-associated protein 2-like [K10430]
* 120063923: microtubule-associated protein 2-like [K10430]
* 120059083: myosin light polypeptide 6-like isoform X1 [K12751]
* 120061014: myosin light polypeptide 6-like isoform X1 [K12751]
* myl6 (120061174): myosin light polypeptide 6 isoform X1 [K12751]
* 120065181: myosin light polypeptide 6 isoform X1 [K12751]
* 120064176: myosin regulatory light polypeptide 9 [K12755]
* 120065397: myosin regulatory light polypeptide 9 [K12755]
* 120027963: myosin regulatory light polypeptide 9-like [K12757]
* 120051148: myosin regulatory light polypeptide 9 [K12757]
* 120024575: CD2-associated protein [K13738]
* 120035187: docking protein 1-like [K14752]
* dok1b (120043324): docking protein 1b [K14752]
* 120019014: leucine-rich repeat and fibronectin type-III domain-containing protein 5-like [K16358]
* lrfn5a (120023234): leucine-rich repeat and fibronectin type-III domain-containing protein 5 [K16358]
* 120024377: leucine-rich repeat and fibronectin type-III domain-containing protein 5-like [K16358]
* 120060040: leucine-rich repeat and fibronectin type-III domain-containing protein 5-like [K16358]
* 120045508: leucine-rich repeat-containing protein 4B-like [K16360]
* 120031342: cytotoxic and regulatory T-cell molecule-like [K16361]
* 120056481: cytotoxic and regulatory T-cell molecule-like [K16361]
* iqgap1 (120048448): ras GTPase-activating-like protein IQGAP1 [K16848]
* 120030661: actin-related protein 2-like [K17260]
* 120032585: actin-related protein 2-A-like [K17260]
* 120035942: actin-related protein 2-A-like [K17260]
* 120036915: actin-related protein 2-A-like [K17260]
* 120049266: actin-related protein 2-like [K17260]
* 120065416: actin-related protein 2-A [K17260]
* 120048276: myelin basic protein-like [K17269]
* 120032132: protein kinase C theta type-like [K18052; EC 2.7.11.13]
* 120049408: LOW QUALITY PROTEIN: protein kinase C theta type-like [K18052; EC 2.7.11.13]
* nphs2 (120055153): podocin [K18268]
* 120033342: actin-related protein 3 [K18584]
* 120050477: actin-related protein 3-like [K18584]
* actr3b (120051007): actin-related protein 3B isoform X1 [K18584]
* 120058196: actin-related protein 3-like [K18584]
* 120063862: actin-related protein 3-like [K18584]
* 120042471: protein kinase C beta type [K19662; EC 2.7.11.13]
* 120036642: protein kinase C alpha type-like [K19663; EC 2.7.11.13]
* 120033750: cytoplasmic protein NCK2-like [K19862]
* 120026812: protein MTSS 1-like [K20128]
* 120053504: protein MTSS 2-like [K20128]
* dok2 (120044862): docking protein 2 [K20234]
* grip1 (120032114): glutamate receptor-interacting protein [K20251]
* 120058764: glutamate receptor-interacting protein [K20251]
* grip2a (120061650): glutamate receptor-interacting protein [K20251]
* grip2b (120064864): glutamate receptor-interacting protein [K20251]
* 120031749: neural Wiskott-Aldrich syndrome protein-like isoform X1 [K23612]
* 120049898: neural Wiskott-Aldrich syndrome protein-like isoform X1 [K23612]
* 120052380: neural Wiskott-Aldrich syndrome protein-like isoform X1 [K23612]
* 120066626: neural Wiskott-Aldrich syndrome protein-like [K23612]
* 120021052: spectrin beta chain, non-erythrocytic 1-like [K23932]
* 120057259: spectrin beta chain, non-erythrocytic 1-like [K23932]
* 120019693: protein 4.1-like isoform X1 [K23961]
* 120019915: band 4.1-like protein 3 [K23961]
* 120024086: band 4.1-like protein 2 isoform X1 [K23961]
* epb41l3a (120051031): band 4.1-like protein 3a isoform X1 [K23961]
* si:dkey-178k16.1 (120065548): band 4.1-like protein 1 [K23961]
* 120034514: MAGUK p55 subfamily member 3-like isoform X1 [K24049]
* 120044521: MAGUK p55 subfamily member 3-like isoform X1 [K24049]
* mpp7a (120050438): MAGUK p55 subfamily member 7 [K24049]
* 120056236: MAGUK p55 subfamily member 7-like [K24049]
* nphs1 (120047219): nephrin [K24496]
* 120047513: SLIT and NTRK-like protein 2 [K25833]
* slitrk3a (120018056): SLIT and NTRK-like protein 3 [K25834]
* 120033233: SLIT and NTRK-like protein 3 [K25834]
* 120050781: SLIT and NTRK-like protein 3 [K25834]
* 120064002: SLIT and NTRK-like protein 5 [K25836]
* 120050484: SLIT and NTRK-like protein 6 [K25837]
* 120020302: kin of IRRE-like protein 1 [K25874]
* 120028461: kin of IRRE-like protein 3 [K25874]
* 120031509: kin of IRRE-like protein 3 [K25874]
* 120048549: kin of IRRE-like protein 3 [K25874]
* 120049673: kin of IRRE-like protein 1 [K25874]
* 120055411: kin of IRRE-like protein 1 [K25874]
* 120056781: kin of IRRE-like protein 3 [K25874]
* pals2b (120022082): MAGUK p55 subfamily member 6b isoform X1 [K28619]
* 120027200: MAGUK p55 subfamily member 6-like [K28619]
* pals2a (120030807): MAGUK p55 subfamily member 6a isoform X1 [K28619]
* 120021011: leucine-rich repeat transmembrane neuronal protein 4-like [K28622]
* 120021016: leucine-rich repeat transmembrane neuronal protein 4 [K28622]
* 120025547: leucine-rich repeat transmembrane neuronal protein 4-like [K28622]
* 120025549: leucine-rich repeat transmembrane neuronal protein 4-like [K28622]
* 120051097: leucine-rich repeat transmembrane neuronal protein 4-like [K28622]
* 120051112: leucine-rich repeat transmembrane neuronal protein 4-like [K28622]
* 120062861: leucine-rich repeat transmembrane neuronal protein 4-like [K28622]
* 120063209: leucine-rich repeat transmembrane neuronal protein 4-like [K28622]
